Tetrahydrofolate interconversion in Orrella dioscoreae

Class: One-carbon metabolism. Proteins placed by automatic annotation (unreviewed entries).

Member: glycine hydroxymethyltransferase (EC 2.1.2.1). Genes: glyA (ODI_R0722, A0A1C3JXC1)
  (6R)-5,10-methylene-5,6,7,8-tetrahydrofolate + glycine + H2O = (6S)-5,6,7,8-tetrahydrofolate + L-serine [RHEA:15481]
Member: methylenetetrahydrofolate reductase (NADH) (EC 1.5.1.54); methylenetetrahydrofolate reductase [NAD(P)H] (EC 1.5.1.20). Genes: ODI_R2171 (A0A1C3JZ20), ODI_R4276 (A0A1C3K680)
  (6S)-5-methyl-5,6,7,8-tetrahydrofolate + NAD(+) = (6R)-5,10-methylene-5,6,7,8-tetrahydrofolate + NADH + H(+) [RHEA:19821]
Member: methylenetetrahydrofolate dehydrogenase (NADP(+)) (EC 1.5.1.5); methenyltetrahydrofolate cyclohydrolase (EC 3.5.4.9). Genes: folD (ODI_R2429, A0A1C3JYA0)
  (6R)-5,10-methylene-5,6,7,8-tetrahydrofolate + NADP(+) = (6R)-5,10-methenyltetrahydrofolate + NADPH [RHEA:22812]
  (6R)-5,10-methenyltetrahydrofolate + H2O = (6R)-10-formyltetrahydrofolate + H(+) [RHEA:23700]
